A KEGG organism pathway
Organism: Haliaeetus albicilla (white-tailed eagle) (Eukaryotes > Animals > Birds > Accipitriformes)
Genes are placed on KEGG's reference pathway by orthology. The organism may not use every step.

Reaction sequence 1 (genes listed for only part of it):
1. trans,trans-Farnesyl diphosphate => Presqualene diphosphate. 2 trans,trans-Farnesyl diphosphate <=> Diphosphate + Presqualene diphosphate (R00702, EC 2.5.1.21). Catalysed by farnesyl-diphosphate farnesyltransferase: FDFT1 (104320689).
2. Presqualene diphosphate => Squalene. Presqualene diphosphate + NADPH + H+ <=> Diphosphate + Squalene + NADP+ (R02872, EC 2.5.1.21). Catalysed by farnesyl-diphosphate farnesyltransferase: FDFT1.
3. Squalene => (S)-2,3-Epoxysqualene. Squalene + Oxygen + [Reduced NADPH---hemoprotein reductase] <=> (S)-2,3-Epoxysqualene + [Oxidized NADPH---hemoprotein reductase] + H2O (R02874, EC 1.14.14.17). Catalysed by squalene monooxygenase: SQLE (104310485).
4. (S)-2,3-Epoxysqualene <=> Lanosterol (R03199, EC 5.4.99.7). Catalysed by lanosterol synthase: LSS (104315455).
5. Lanosterol => 4,4-Dimethyl-5alpha-cholesta-8,14,24-trien-3beta-ol. Lanosterol + 3 [Reduced NADPH---hemoprotein reductase] + 3 Oxygen <=> 4,4-Dimethyl-5alpha-cholesta-8,14,24-trien-3beta-ol + Formate + 3 [Oxidized NADPH---hemoprotein reductase] + 4 H2O (R05640, EC 1.14.14.154). Catalysed by sterol 14alpha-demethylase: CYP51A1 (104322344).
6. 4,4-Dimethyl-5alpha-cholesta-8,14,24-trien-3beta-ol => 14-Demethyllanosterol. 14-Demethyllanosterol + NADP+ <=> 4,4-Dimethyl-5alpha-cholesta-8,14,24-trien-3beta-ol + NADPH + H+ (R05639, EC 1.3.1.70). Catalysed by Delta14-sterol reductase (lamin-B receptor): LBR (104311166).
7. 14-Demethyllanosterol => 4alpha-Methylzymosterol-4-carboxylate. 14-Demethyllanosterol + 6 Ferrocytochrome b5 + 3 Oxygen + 6 H+ <=> 4alpha-Methylzymosterol-4-carboxylate + 6 Ferricytochrome b5 + 4 H2O (R07509, EC 1.14.18.9). Catalysed by methylsterol monooxygenase: MSMO1 (104311789).
8. 4alpha-Methylzymosterol-4-carboxylate => 3-Keto-4-methylzymosterol. 4alpha-Methylzymosterol-4-carboxylate + NADP+ <=> 3-Keto-4-methylzymosterol + NADPH + H+ + CO2 (R07494, EC 1.1.1.170). Catalysed by sterol-4alpha-carboxylate 3-dehydrogenase (decarboxylating): NSDHL (104321247).
9. 3-Keto-4-methylzymosterol => 4alpha-Methylzymosterol. 3-Keto-4-methylzymosterol + NADPH + H+ <=> 4alpha-Methylzymosterol + NADP+ (R07495, EC 1.1.1.270). Catalysed by 17beta-estradiol 17-dehydrogenase / 3beta-hydroxysteroid 3-dehydrogenase: HSD17B7 (104314838).
10. 4alpha-Methylzymosterol => 4alpha-Carboxy-5alpha-cholesta-8,24-dien-3beta-ol. 4alpha-Methylzymosterol + 6 Ferrocytochrome b5 + 3 Oxygen + 6 H+ <=> 4alpha-Carboxy-5alpha-cholesta-8,24-dien-3beta-ol + 6 Ferricytochrome b5 + 4 H2O (R12403, EC 1.14.18.9). Catalysed by methylsterol monooxygenase: MSMO1.
11. 4alpha-Carboxy-5alpha-cholesta-8,24-dien-3beta-ol => Zymosterone. 4alpha-Carboxy-5alpha-cholesta-8,24-dien-3beta-ol + NADP+ <=> Zymosterone + NADPH + H+ + CO2 (R12404, EC 1.1.1.170). Catalysed by sterol-4alpha-carboxylate 3-dehydrogenase (decarboxylating): NSDHL.
12. Zymosterone => Zymosterol. Zymosterone + NADPH + H+ <=> Zymosterol + NADP+ (R12405, EC 1.1.1.270). Catalysed by 17beta-estradiol 17-dehydrogenase / 3beta-hydroxysteroid 3-dehydrogenase: HSD17B7.
13. Zymosterol <=> 5alpha-Cholest-8-en-3beta-ol. Zymosterol + NADPH + H+ <=> 5alpha-Cholest-8-en-3beta-ol + NADP+ (R07498, EC 1.3.1.72). Catalysed by Delta24-sterol reductase: DHCR24 (104311120).
14. 5alpha-Cholest-8-en-3beta-ol => Lathosterol. Reaction R03353. No gene is listed for this step.
15. Lathosterol => 7-Dehydrocholesterol. Reaction R07215. No gene is listed for this step.
16. 7-Dehydrocholesterol => Cholesterol. Cholesterol + NAD+ <=> 7-Dehydrocholesterol + NADH + H+ (R01451, EC 1.3.1.21). Catalysed by 7-dehydrocholesterol reductase: DHCR7 (104310554). Alternatively: Cholesterol + NADP+ <=> 7-Dehydrocholesterol + NADPH + H+ (R01456, EC 1.3.1.21). Catalysed by 7-dehydrocholesterol reductase: DHCR7.

Further reactions:
* Obtusifoliol => 4alpha-Methyl-5alpha-ergosta-8,14,24(28)-trien-3beta-ol. Obtusifoliol + 3 [Reduced NADPH---hemoprotein reductase] + 3 Oxygen <=> 4alpha-Methyl-5alpha-ergosta-8,14,24(28)-trien-3beta-ol + Formate + 3 [Oxidized NADPH---hemoprotein reductase] + 4 H2O (R05731, EC 1.14.14.154). Catalysed by sterol 14alpha-demethylase: CYP51A1.
* 5-Dehydroavenasterol <=> Isofucosterol (R07487, EC 1.3.1.21). Catalysed by 7-dehydrocholesterol reductase: DHCR7.
* Isofucosterol => beta-Sitosterol. Isofucosterol + NADPH + H+ <=> beta-Sitosterol + NADP+ (R07488, EC 1.3.1.-). Catalysed by Delta24-sterol reductase: DHCR24.
* 5-Dehydroepisterol <=> 24-Methylenecholesterol (R07492, EC 1.3.1.21). Catalysed by 7-dehydrocholesterol reductase: DHCR7.
* 24-Methylenecholesterol => Campesterol. 24-Methylenecholesterol + NADPH + H+ <=> Campesterol + NADP+ (R07493, EC 1.3.1.-). Catalysed by Delta24-sterol reductase: DHCR24.
* Vitamin D3 => Calcidiol. Calcidiol + [Oxidized NADPH---hemoprotein reductase] + H2O <=> Vitamin D3 + [Reduced NADPH---hemoprotein reductase] + Oxygen (R03611, EC 1.14.14.24). Catalysed by vitamin D 25-hydroxylase: CYP2R1 (104320456).
* 24-Methylenecholesterol => 24-epi-Campesterol. 24-Methylenecholesterol + NADPH + H+ <=> 24-epi-Campesterol + NADP+ (R11096, EC 1.3.1.-). Catalysed by Delta24-sterol reductase: DHCR24.
* Lanosterol <=> 24,25-Dihydrolanosterol. Lanosterol + NADPH + H+ <=> 24,25-Dihydrolanosterol + NADP+ (R03689, EC 1.3.1.72). Catalysed by Delta24-sterol reductase: DHCR24.
* Lanosterol => 4,4-Dimethyl-5alpha-cholesta-8,14,24-trien-3beta-ol. Lanosterol + 6 Reduced ferredoxin + 6 H+ + 3 Oxygen <=> 4,4-Dimethyl-5alpha-cholesta-8,14,24-trien-3beta-ol + Formate + 6 Oxidized ferredoxin + 4 H2O (R12323, EC 1.14.15.36). Catalysed by sterol 14alpha-demethylase: CYP51A1.
* 14-Demethyllanosterol <=> 4,4-Dimethyl-5alpha-cholesta-8-en-3beta-ol. 14-Demethyllanosterol + NADPH + H+ <=> 4,4-Dimethyl-5alpha-cholesta-8-en-3beta-ol + NADP+ (R07499, EC 1.3.1.72). Catalysed by Delta24-sterol reductase: DHCR24.
* 7-Dehydrodesmosterol <=> 7-Dehydrocholesterol. 7-Dehydrodesmosterol + NADPH + H+ <=> 7-Dehydrocholesterol + NADP+ (R07507, EC 1.3.1.72). Catalysed by Delta24-sterol reductase: DHCR24.
* Lathosterol <=> 5alpha-Cholesta-7,24-dien-3beta-ol. Lathosterol + NADP+ <=> 5alpha-Cholesta-7,24-dien-3beta-ol + NADPH + H+ (R05703, EC 1.3.1.72). Catalysed by Delta24-sterol reductase: DHCR24.
* Cholesterol <=> Desmosterol. Cholesterol + NADP+ <=> Desmosterol + H+ + NADPH (R01457, EC 1.3.1.72). Catalysed by Delta24-sterol reductase: DHCR24.
* Cholesterol <=> Cholesterol ester. Acyl-CoA + Cholesterol <=> CoA + Cholesterol ester (R01461, EC 2.3.1.26). Catalysed by sterol O-acyltransferase: SOAT1 (104318542).
* Cholesterol ester => Cholesterol. Cholesterol ester + H2O <=> Cholesterol + Fatty acid (R01462, EC 3.1.1.13). Catalysed by lysosomal acid lipase/cholesteryl ester hydrolase: 104311018, 104323392; bile salt-stimulated lipase: CEL (104318747).
* Calcidiol => Secalciferol. Calcidiol + 2 Reduced adrenal ferredoxin + 2 H+ + Oxygen <=> Secalciferol + 2 Oxidized adrenal ferredoxin + H2O (R09516, EC 1.14.15.16). Catalysed by vitamin D3 24-hydroxylase: CYP24A1 (104317033).
* Calcitriol => Calcitetrol. Calcitriol + 2 Reduced adrenal ferredoxin + 2 H+ + Oxygen <=> Calcitetrol + 2 Oxidized adrenal ferredoxin + H2O (R09515, EC 1.14.15.16). Catalysed by vitamin D3 24-hydroxylase: CYP24A1.

Name of this pathway: Steroid biosynthesis - Haliaeetus albicilla (white-tailed eagle)
KEGG pathway hald00100
Class: Metabolism > Lipid metabolism
